Mismatch repair - Actinomyces gaoshouyii
KEGG pathway actp03430
Organism: Actinomyces gaoshouyii (Prokaryotes > Bacteria > Actinomycetota > Actinomyces)
Genes are placed on KEGG's reference pathway by orthology. The organism may not use every step.
Class: Genetic Information Processing > Replication and repair

## Genes
- B6G06_02125: ATP-dependent DNA helicase PcrA [K03657; EC 5.6.2.4]
- B6G06_06185: ATP-dependent DNA helicase [K03657; EC 5.6.2.4]
- B6G06_06415: ATP-dependent DNA helicase [K03657; EC 5.6.2.4]
- B6G06_01325: exodeoxyribonuclease VII large subunit [K03601; EC 3.1.11.6]
- B6G06_01320: exodeoxyribonuclease VII small subunit [K03602; EC 3.1.11.6]
- B6G06_02745: hypothetical protein [K03111]
- B6G06_09200: single-stranded DNA-binding protein [K03111]
- B6G06_09865: single-stranded DNA-binding protein [K03111]
- B6G06_05610: DNA polymerase III subunit alpha [K02337; EC 2.7.7.7]
- B6G06_00010: DNA polymerase III subunit beta [K02338; EC 2.7.7.7]
- B6G06_09595: hypothetical protein [K02343; EC 2.7.7.7]
- B6G06_05500: DNA polymerase III subunit delta [K02340; EC 2.7.7.7]
- B6G06_08765: DNA polymerase III subunit delta' [K02341; EC 2.7.7.7]
- B6G06_05190: DNA polymerase III subunit epsilon [K02342; EC 2.7.7.7]
- B6G06_06945: DNA polymerase III subunit epsilon [K02342; EC 2.7.7.7]
- B6G06_08510: hypothetical protein [K02342; EC 2.7.7.7]
- B6G06_06045: DNA ligase (NAD(+)) LigA [K01972; EC 6.5.1.2]
- B6G06_02030: DNA methyltransferase [K06223; EC 2.1.1.72]
- B6G06_08990: hypothetical protein [K06223; EC 2.1.1.72]
